One subsystem of Chlorella Ohadii GEM (fayazsoleymani/c_ohadii_GEM), a genome-scale metabolic model of Chlorella ohadii: 3 reactions and 1 gene.

1. geranylgeranyl diphosphate reductase;all-trans-geranyl-geranyl diphosphate reductase
   H+ + NADPH + geranylgeranyl diphosphate → dihydrogeranylgeranyl diphosphate + NADP+  (chloroplast)
   Genes: KAI7845337.1

2. dihydrogeranylgeranyl-PP reductase;dihydrogeranylgeranyl diphosphate reductase
   dihydrogeranylgeranyl diphosphate + H+ + NADPH → tetrahydrogeranylgeranyl diphosphate + NADP+  (chloroplast)
   Genes: KAI7845337.1

3. tetrahydrogeranylgeranyl diphosphate reductase;tetrahydrogeranylgeranyl-PP reductase
   tetrahydrogeranylgeranyl diphosphate + H+ + NADPH → phytyl diphosphate + NADP+  (chloroplast)
   Genes: KAI7845337.1

Subsystem: phytyl diphosphate biosynthesis